Organism: Dicentrarchus labrax. Proteins placed by automatic annotation (unreviewed entries).

Member: ribonucleoside-diphosphate reductase (EC 1.17.4.1). Genes: LOC127361882 (A0A8C4DC19), LOC127363458 (A0A8C4IU31)
  a 2'-deoxyribonucleoside 5'-diphosphate + [thioredoxin]-disulfide + H2O = a ribonucleoside 5'-diphosphate + [thioredoxin]-dithiol [RHEA:23252]

Pathway: DNA replication (genetic information processing) in Dicentrarchus labrax.
